Organism: Bacteroides cellulosilyticus DSM 14838
Category: Metabolite Pathway / Metabolic
Propagated by homology from SMP0002093

## Summary
NAD kinase is required for converting NAD to NADP in various organisms such as groups of archaea, eubacteria and eukaryotes. For example, NAD kinase has shown its important role for the growth in Salmonella enterica and the importance in E.coli. NADP can be converted back to NAD via facilitation of alkaline phosphatase with water (hydroxylation).

## Reactions among these elements
1. Adenosine triphosphate + NAD => Adenosine diphosphate + NADP; catalysed by NAD kinase
2. NAD => NADP; catalysed by NAD kinase
3. NADP + Water => NAD + Phosphate; catalysed by alkaline phosphatase

## Compounds and other labels in the diagram
Adenosine diphosphate; Adenosine triphosphate; Hydrogen Ion; NAD; NADH; NADP; NADPH; Phosphate; Protein; Water

Pathway: NAD Phosphorylation and Dephosphorylation (SMP0357080, PW362880)